One subsystem of EMBL GEMs Eubacterium uniforme ATCC 35992, a genome-scale metabolic model of Eubacterium uniforme ATCC 35992: 7 reactions and 4 genes.
The model file names no subsystems; reactions are grouped by the subsystem or pathway that their identifiers have in BiGG, VMH, KEGG or MetaCyc, so a group may be only a fragment of its pathway.

1. Acetylornithine deacetylase, EC 3.5.1.14, 3.5.1.16
   N2-Acetyl-L-ornithine + H2O -> Acetate + L Ornithine  (cytosol)

2. Ornithine carbamoyltransferase, EC 2.1.3.3
   Carbamoyl phosphate + L Ornithine <-> L-Citrulline + H+ + Phosphate  (cytosol)
   Genes: WP_078765004.1

3. Dihydroxy acid dehydratase  2 3 dihydroxy 3 methylpentanoate
   (R)-2,3-Dihydroxy-3-methylpentanoate -> H2O + R 2 Oxo 3 methylpentanoate  (cytosol)
   Genes: WP_078764921.1

4. Isoleucine dehydrogenase, EC 1.4.1.20, 1.4.1.9
   H2O + L-Isoleucine + NAD+ <-> H+ + NADH + Ammonium + R 2 Oxo 3 methylpentanoate  (cytosol)

5. Histidinol phosphate transaminase, EC 2.6.1.9
   L-Glutamate + 3-(Imidazol-4-yl)-2-oxopropyl phosphate -> 2-Oxoglutarate + H+ + L-Histidinol phosphate  (cytosol)
   Genes: WP_078767090.1

6. O succinylhomoserine lyase  methanethiol, EC 4.2.99.9
   O-Succinyl-L-homoserine + Methanethiol -> H+ + L-Methionine + Succinate  (cytosol)
   Genes: WP_078765937.1

7. Tryptophanase  L cysteine, EC 4.4.1.1, 4.4.1.28, 4.4.1.8
   L-Cysteine + H2O -> H+ + Hydrogen sulfide + Ammonium + Pyruvate  (cytosol)
   Genes: WP_078765937.1

Subsystem: Amino acids and related molecules